Organism: Geodermatophilus telluris. Proteins placed by automatic annotation (unreviewed entries).

Sub-pathway: AMP from ADP
Step 1 of 1: adenylate kinase (EC 2.7.4.3). Genes: adk (SAMN05660690_0534, A0A1G6IUM2)
  AMP + ATP = 2 ADP [RHEA:12973]

Sub-pathway: AMP from adenine
Step 1 of 1: adenine phosphoribosyltransferase (EC 2.4.2.7). Genes: apt (SAMN05660690_3346, A0A1G6RYE2)
  AMP + diphosphate = 5-phospho-alpha-D-ribose 1-diphosphate + adenine [RHEA:16609]

Pathway: AMP biosynthesis via salvage pathway (purine metabolism) in Geodermatophilus telluris.
